Lipoprotein biosynthesis (N-acyl transfer) in Arcticibacter svalbardensis MN12-7

Class: Protein modification. Proteins placed by automatic annotation (unreviewed entries).

Member: apolipoprotein N-acyltransferase (EC 2.3.1.269). Genes: lnt (ADIARSV_4179, R9GLI0)
  N-terminal S-1,2-diacyl-sn-glyceryl-L-cysteinyl-[lipoprotein] + a glycerophospholipid = N-acyl-S-1,2-diacyl-sn-glyceryl-L-cysteinyl-[lipoprotein] + a 2-acyl-sn-glycero-3-phospholipid + H(+) [RHEA:48228]
